Organism: Lolium perenne
Source: MapMan bin assignment (PLAZA 5.0)

Genes assigned to this bin (35):
V3.Lp_chr1_0G14076, V3.Lp_chr1_0G14204, V3.Lp_chr2_0G12658, V3.Lp_chr2_0G20504, V3.Lp_chr2_0G23602, V3.Lp_chr2_0G3050, V3.Lp_chr3_0G1626, V3.Lp_chr3_0G8260, V3.Lp_chr3_0G9146, V3.Lp_chr4_0G13276, V3.Lp_chr4_0G19302, V3.Lp_chr4_0G21192, V3.Lp_chr4_0G21400, V3.Lp_chr4_0G4866, V3.Lp_chr4_0G4934, V3.Lp_chr4_0G9650, V3.Lp_chr5_0G11044, V3.Lp_chr5_0G11046, V3.Lp_chr5_0G1208, V3.Lp_chr5_0G12392, V3.Lp_chr6_0G120, V3.Lp_chr6_0G13950, V3.Lp_chr6_0G14030, V3.Lp_chr6_0G19648, V3.Lp_chr6_0G5064,
V3.Lp_chr6_0G8304, V3.Lp_chr7_0.1G10376, V3.Lp_chr7_0.1G11490, V3.Lp_chr7_0.1G5512, V3.Lp_chr7_0.1G5682, V3.Lp_chr7_0.1G6808, V3.Lp_chr7_0.1G8278, V3.Lp_chr7_0.1G8694, V3.Lp_scaffold_665G12, V3.Lp_scaffold_665G50

MapMan bin: RNA biosynthesis > transcriptional regulation > MYB  transcription factor superfamily > transcription factor (GARP)
Identifier: 15.5.2.3
Parent bin: RNA biosynthesis > transcriptional regulation > MYB  transcription factor superfamily
